Lipoprotein biosynthesis (diacylglyceryl transfer) in Salinimicrobium catena

Class: Protein modification. Proteins placed by automatic annotation (unreviewed entries).

Member: phosphatidylglycerol--prolipoprotein diacylglyceryl transferase (EC 2.5.1.145). Genes: lgt (SAMN04488034_104153, A0A1H5NHY8)
  L-cysteinyl-[prolipoprotein] + a 1,2-diacyl-sn-glycero-3-phospho-(1'-sn-glycerol) = an S-1,2-diacyl-sn-glyceryl-L-cysteinyl-[prolipoprotein] + sn-glycerol 1-phosphate + H(+) [RHEA:56712]
